ecModel_batch (Yeast-Species-GEMs, ec_Lachancea_fermentati_GEM): Fructose and mannose metabolism
Organism: Lachancea fermentati
30 reactions and 19 genes.

- D-glucitol + NAD → D-fructose + H+ + NADH in the cytoplasm. D-sorbitol dehydrogenase (D-fructose producing) (EC 1.1.1.14), encoded by SOR2 [YDL246C] or SOR1 [A0A1G4M799_LACFM].
- ATP + D-fructose → pmet_r_0533 in the cytoplasm. hexokinase (D-fructose:ATP) (arm), encoded by YLR446W [A0A1G4M6F6_LACFM] or HXK1 [YFR053C] or HXK2 [A0A1G4MGK5_LACFM].
- pmet_r_0533 + 4.9781e-06 prot_A0A1G4M6F6 → ADP + D-fructose 6-phosphate + H+ in the cytoplasm. hexokinase (D-fructose:ATP) (No1), encoded by YLR446W [A0A1G4M6F6_LACFM].
- ATP + D-fructose 6-phosphate → ADP + beta-D-fructose 2,6-bisphosphate + H+ in the cytoplasm. 6-phosphofructo-2-kinase (EC 2.7.1.105), encoded by PFK26 [A0A1G4MDN6_LACFM] or PFK27 [A0A1G4MJ77_LACFM].
- beta-D-fructose 2,6-bisphosphate + H2O → D-fructose 6-phosphate + phosphate in the cytoplasm. fructose-2,6-bisphosphate 2-phosphatase (EC 3.1.3.46), encoded by YLR345W [A0A1G4M8B1_LACFM] or FBP26 [A0A1G4MHA9_LACFM].
- ATP + D-fructose 6-phosphate + 7.7809e-07 prot_A0A1G4M956 → ADP + D-fructose 1,6-bisphosphate + H+ in the cytoplasm. phosphofructokinase (No1), encoded by PFK1 [A0A1G4M956_LACFM].
- D-fructose 1,6-bisphosphate + H2O → D-fructose 6-phosphate + phosphate in the cytoplasm. fructose-bisphosphatase (EC 3.1.3.11), encoded by FBP1 [A0A1G4MD88_LACFM].
- D-fructose 6-phosphate + 1.9701e-06 prot_A0A1G4MHU5 → D-mannose 6-phosphate in the cytoplasm. mannose-6-phosphate isomerase (reversible) (No1), encoded by PMI40 [A0A1G4MHU5_LACFM].
- D-mannose 6-phosphate + 1.3889e-05 prot_A0A1G4MHU5 → D-fructose 6-phosphate in the cytoplasm. mannose-6-phosphate isomerase (No1), encoded by PMI40 [A0A1G4MHU5_LACFM].
- D-mannose 6-phosphate + 2.775e-05 prot_A0A1G4M7C9 → D-mannose 1-phosphate in the cytoplasm. phosphomannomutase (reversible) (No1), encoded by SEC53 [A0A1G4M7C9_LACFM].
- D-mannose 1-phosphate + GTP + H+ → diphosphate + GDP-alpha-D-mannose in the cytoplasm. mannose-1-phosphate guanylyltransferase (EC 2.7.7.13), encoded by PSA1 [A0A1G4MDD7_LACFM].
- D-mannose 1-phosphate + 6.3131e-05 prot_A0A1G4M7C9 → D-mannose 6-phosphate in the cytoplasm. phosphomannomutase (No1), encoded by SEC53 [A0A1G4M7C9_LACFM].
- D-fructose 1,6-bisphosphate + 6.0386e-06 prot_A0A1G4MFG0 → dihydroxyacetone phosphate + glyceraldehyde 3-phosphate in the cytoplasm. fructose-bisphosphate aldolase (No1), encoded by FBA1 [A0A1G4MFG0_LACFM].
- dihydroxyacetone phosphate + 5.5556e-07 prot_A0A1G4MCS9 → glyceraldehyde 3-phosphate in the cytoplasm. triose-phosphate isomerase (No1), encoded by TPI1 [A0A1G4MCS9_LACFM].
- dihydroxyacetone phosphate + glyceraldehyde 3-phosphate + 0.13889 prot_A0A1G4MFG0 → D-fructose 1,6-bisphosphate in the cytoplasm. fructose-bisphosphate aldolase (reversible) (No1), encoded by FBA1 [A0A1G4MFG0_LACFM].
- glyceraldehyde 3-phosphate + 1.6633e-08 prot_A0A1G4MCS9 → dihydroxyacetone phosphate in the cytoplasm. triose-phosphate isomerase (reversible) (No1), encoded by TPI1 [A0A1G4MCS9_LACFM].
- D-glyceraldehyde + dihydroxyacetone phosphate + 0.13889 prot_A0A1G4MFG0 → D-fructose 1-phosphate in the cytoplasm. D-fructose 1-phosphate D-glyceraldehyde-3-phosphate-lyase (reversible) (No1), encoded by FBA1 [A0A1G4MFG0_LACFM].
- D-fructose 1-phosphate + 4.5687e-05 prot_A0A1G4MFG0 → D-glyceraldehyde + dihydroxyacetone phosphate in the cytoplasm. D-fructose 1-phosphate D-glyceraldehyde-3-phosphate-lyase (No1), encoded by FBA1 [A0A1G4MFG0_LACFM].
- D-erythrose 4-phosphate + dihydroxyacetone phosphate + 0.13889 prot_A0A1G4MFG0 → sedoheptulose 1,7-bisphosphate in the cytoplasm. sedoheptulose 1,7-bisphosphate D-glyceraldehyde-3-phosphate-lyase (reversible) (No1), encoded by FBA1 [A0A1G4MFG0_LACFM].
- sedoheptulose 1,7-bisphosphate + 0.092593 prot_A0A1G4MFG0 → D-erythrose 4-phosphate + dihydroxyacetone phosphate in the cytoplasm. sedoheptulose 1,7-bisphosphate D-glyceraldehyde-3-phosphate-lyase (No1), encoded by FBA1 [A0A1G4MFG0_LACFM].
- pmet_r_0533 + 4.9781e-06 prot_A0A1G4MGK5 → ADP + D-fructose 6-phosphate + H+ in the cytoplasm. hexokinase (D-fructose:ATP) (No2), encoded by HXK2 [A0A1G4MGK5_LACFM].
- ATP + glycerone → ADP + dihydroxyacetone phosphate + H+ in the cytoplasm. dihydroxyacetone kinase (EC 2.7.1.28, 2.7.1.29), encoded by DAK2 [A0A1G4M679_LACFM] or DAK1 [YML070W].
- L-glucitol + NAD → H+ + L-sorbose + NADH in the cytoplasm. L-sorbitol dehydrogenase (L-sorbose-producing) (EC 1.1.1.14), encoded by SOR1 [A0A1G4M799_LACFM].
- ATP + D-glucose → pmet_r_0534 in the cytoplasm. hexokinase (D-glucose:ATP) (arm), encoded by YLR446W [A0A1G4M6F6_LACFM] or GLK1 [YCL040W] or HXK1 [YFR053C] or HXK2 [A0A1G4MGK5_LACFM].
- 4.9781e-06 prot_A0A1G4M6F6 + pmet_r_0534 → ADP + D-glucose 6-phosphate + H+ in the cytoplasm. hexokinase (D-glucose:ATP) (No1), encoded by YLR446W [A0A1G4M6F6_LACFM].
- 4.9781e-06 prot_A0A1G4MGK5 + pmet_r_0534 → ADP + D-glucose 6-phosphate + H+ in the cytoplasm. hexokinase (D-glucose:ATP) (No2), no gene assigned.
- ATP + D-mannose → pmet_r_0535 in the cytoplasm. hexokinase (D-mannose:ATP) (arm), encoded by YLR446W [A0A1G4M6F6_LACFM] or HXK1 [YFR053C] or HXK2 [A0A1G4MGK5_LACFM].
- 4.9781e-06 prot_A0A1G4M6F6 + pmet_r_0535 → ADP + D-mannose 6-phosphate + H+ in the cytoplasm. hexokinase (D-mannose:ATP) (No1), encoded by YLR446W [A0A1G4M6F6_LACFM].
- 4.9781e-06 prot_A0A1G4MGK5 + pmet_r_0535 → ADP + D-mannose 6-phosphate + H+ in the cytoplasm. hexokinase (D-mannose:ATP) (No2), encoded by HXK2 [A0A1G4MGK5_LACFM].
- ATP + sedoheptulose 7-phosphate + 7.7809e-07 prot_A0A1G4M956 → ADP + H+ + sedoheptulose 1,7-bisphosphate in the cytoplasm. phosphofructokinase (s7p) (No1), encoded by PFK1 [A0A1G4M956_LACFM].

Genes: PFK26, PFK27, SOR2, SOR1, DAK2, DAK1, YLR345W, FBP26, FBP1, PSA1, FBA1, YLR446W, HXK1, HXK2, GLK1, PMI40, PFK1, SEC53, TPI1